Organism: Eucalyptus grandis
Source: MapMan bin assignment (PLAZA 5.0)

Genes assigned to this bin (2):
- LOC104442546 (aquaporin SIP1-1)
- LOC104443609 (probable aquaporin SIP2-1)

MapMan bin: Solute transport > channels > MIP family > small basic intrinsic protein (SIP)
Identifier: 24.3.1.4
Parent bin: Solute transport > channels > MIP family
